# Pyruvate metabolism - Buttiauxella ferragutiae
KEGG pathway bft00620
Organism: Buttiauxella ferragutiae (Prokaryotes > Bacteria > Enterobacteria > Buttiauxella)
Projected from a reference pathway through KEGG orthologs, so not all of it need apply to this organism.
Class: Metabolism > Carbohydrate metabolism

## Pyruvate oxidation, pyruvate => acetyl-CoA (module M00307, complete in this genome)
1) Pyruvate + Thiamin diphosphate => 2-(alpha-Hydroxyethyl)thiamine diphosphate. Pyruvate + Thiamin diphosphate <=> 2-(alpha-Hydroxyethyl)thiamine diphosphate + CO2 (R00014, EC 1.2.4.1). Catalysed by pyruvate dehydrogenase E1 component: aceE (MNO13_20065).
2) 2-(alpha-Hydroxyethyl)thiamine diphosphate + Enzyme N6-(lipoyl)lysine <=> [Dihydrolipoyllysine-residue acetyltransferase] S-acetyldihydrolipoyllysine + Thiamin diphosphate (R03270, EC 1.2.4.1). Catalysed by pyruvate dehydrogenase E1 component: aceE.
3) [Dihydrolipoyllysine-residue acetyltransferase] S-acetyldihydrolipoyllysine <=> Acetyl-CoA + Enzyme N6-(dihydrolipoyl)lysine. Acetyl-CoA + Enzyme N6-(dihydrolipoyl)lysine <=> CoA + [Dihydrolipoyllysine-residue acetyltransferase] S-acetyldihydrolipoyllysine (R02569, EC 2.3.1.12). Catalysed by pyruvate dehydrogenase E2 component (dihydrolipoyllysine-residue acetyltransferase): aceF (MNO13_20060).
- Alternative to steps 1-3: Pyruvate => Acetyl-CoA. Pyruvate + CoA + NAD+ <=> Acetyl-CoA + CO2 + NADH + H+ (R00209, EC 1.2.1.104). Catalysed by pyruvate dehydrogenase E1 component: aceE; dihydrolipoyl dehydrogenase: lpdA (MNO13_20055); pyruvate dehydrogenase E2 component (dihydrolipoyllysine-residue acetyltransferase): aceF. Alternatively: 2 Reduced ferredoxin + Acetyl-CoA + CO2 + 2 H+ <=> 2 Oxidized ferredoxin + Pyruvate + CoA (R01196, EC 1.2.7.1). Catalysed by pyruvate-ferredoxin/flavodoxin oxidoreductase: nifJ (MNO13_13160). Alternatively: Pyruvate + CoA + Oxidized flavodoxin <=> Acetyl-CoA + CO2 + Reduced flavodoxin (R10866, EC 1.2.8.1). Catalysed by pyruvate-ferredoxin/flavodoxin oxidoreductase: nifJ.
4) Enzyme N6-(dihydrolipoyl)lysine <=> Enzyme N6-(lipoyl)lysine. Enzyme N6-(dihydrolipoyl)lysine + NAD+ <=> Enzyme N6-(lipoyl)lysine + NADH + H+ (R07618, EC 1.8.1.4). Catalysed by dihydrolipoyl dehydrogenase: lpdA.

## Phosphate acetyltransferase-acetate kinase pathway, acetyl-CoA => acetate (module M00579, complete in this genome)
1) Acetyl-CoA <=> Acetyl phosphate. Acetyl-CoA + Orthophosphate <=> CoA + Acetyl phosphate (R00230, EC 2.3.1.8). Catalysed by phosphotransacetylase: pta (MNO13_14545); phosphate acetyltransferase: pta (MNO13_06865).
2) Acetyl phosphate <=> Acetate. ATP + Acetate <=> ADP + Acetyl phosphate (R00315, EC 2.7.2.1). Catalysed by acetate kinase: ackA (MNO13_06870).

## CAM (Crassulacean acid metabolism), dark (module M00168, complete in this genome)
1) Phosphoenolpyruvate + CO2 => Oxaloacetate. Orthophosphate + Oxaloacetate <=> H2O + Phosphoenolpyruvate + CO2 (R00345, EC 4.1.1.31). Catalysed by phosphoenolpyruvate carboxylase: ppc (MNO13_23730).
2) Oxaloacetate <=> (S)-Malate. (S)-Malate + NAD+ <=> Oxaloacetate + NADH + H+ (R00342, EC 1.1.1.37). Catalysed by malate dehydrogenase: mdh (MNO13_02240).

## Further reactions
- (S)-Malate <=> Pyruvate + CO2. (S)-Malate + NADP+ <=> Pyruvate + CO2 + NADPH + H+ (R00216, EC 1.1.1.40). Catalysed by malate dehydrogenase (oxaloacetate-decarboxylating)(NADP+): maeB (MNO13_06200).
- Pyruvate <=> Phosphoenolpyruvate. ATP + Pyruvate + H2O <=> AMP + Phosphoenolpyruvate + Orthophosphate (R00199, EC 2.7.9.2). Catalysed by pyruvate, water dikinase: ppsA (MNO13_14605).
- Phosphoenolpyruvate => Pyruvate. ATP + Pyruvate <=> ADP + Phosphoenolpyruvate (R00200, EC 2.7.1.40). Catalysed by pyruvate kinase: pyk (MNO13_10785), pykF (MNO13_14385).
- Acetyl phosphate => Acetate. Acetyl phosphate + H2O <=> Acetate + Orthophosphate (R00317, EC 3.6.1.7). Catalysed by acylphosphatase: yccX (MNO13_16430).
- Acetyl-CoA + Formate <=> Pyruvate. Acetyl-CoA + Formate <=> CoA + Pyruvate (R00212, EC 2.3.1.54). Catalysed by formate C-acetyltransferase: pflB (MNO13_03725), pflB (MNO13_16720).
- Acetate <=> Acetyl adenylate. ATP + Acetate <=> Diphosphate + Acetyl adenylate (R00316, EC 6.2.1.1). Catalysed by acetyl-CoA synthetase: acs (MNO13_22685).
- Acetyl adenylate <=> Acetyl-CoA. Acetyl adenylate + CoA <=> AMP + Acetyl-CoA (R00236, EC 6.2.1.1). Catalysed by acetyl-CoA synthetase: acs.
- Acetyl-CoA => Acetoacetyl-CoA. 2 Acetyl-CoA <=> CoA + Acetoacetyl-CoA (R00238, EC 2.3.1.9). Catalysed by acetyl-CoA C-acetyltransferase: MNO13_04160.
- Acetyl-CoA => (S)-Malate. (S)-Malate + CoA <=> Acetyl-CoA + H2O + Glyoxylate (R00472, EC 2.3.3.9). Catalysed by malate synthase: aceB (MNO13_22995).
- (S)-Malate <=> Pyruvate. (S)-Malate + NAD+ <=> Pyruvate + CO2 + NADH + H+ (R00214, EC 1.1.1.38). Catalysed by malate dehydrogenase (oxaloacetate-decarboxylating): MNO13_03895.
- Pyruvate => Acetate. Pyruvate + Ubiquinone + H2O <=> Acetate + Ubiquinol + CO2 (R03145, EC 1.2.5.1). Catalysed by pyruvate dehydrogenase (quinone): poxB (MNO13_16855).
- Acetyl-CoA => Malonyl-CoA. ATP + Acetyl-CoA + HCO3- <=> ADP + Orthophosphate + Malonyl-CoA (R00742, EC 6.4.1.2). Catalysed by acetyl-CoA carboxylase, biotin carboxylase subunit: accC (MNO13_02130); acetyl-CoA carboxylase carboxyl transferase subunit alpha: accA (MNO13_19715); acetyl-CoA carboxylase carboxyl transferase subunit beta: accD (MNO13_06775); acetyl-CoA carboxylase biotin carboxyl carrier protein: accB (MNO13_02135); acetyl-CoA/propionyl-CoA/long-chain acyl-CoA carboxylase, biotin carboxylase, biotin carboxyl carrier protein: MNO13_04955.
- Acetyl-CoA => alpha-Isopropylmalate. alpha-Isopropylmalate + CoA <=> Acetyl-CoA + 3-Methyl-2-oxobutanoic acid + H2O (R01213, EC 2.3.3.13). Catalysed by 2-isopropylmalate synthase: leuA (MNO13_04820), leuA (MNO13_20260).
- Pyruvate <=> (R)-Lactate. (R)-Lactate + Quinone <=> Pyruvate + Hydroquinone (R11591, EC 1.1.5.12). Catalysed by D-lactate dehydrogenase (quinone): dld (MNO13_17190).
- (R)-Lactate <=> Pyruvate. (R)-Lactate + NAD+ <=> Pyruvate + NADH + H+ (R00704, EC 1.1.1.28). Catalysed by D-lactate dehydrogenase (quinone): dld; D-lactate dehydrogenase: MNO13_13145.
- Oxaloacetate <=> Phosphoenolpyruvate. ATP + Oxaloacetate <=> ADP + Phosphoenolpyruvate + CO2 (R00341, EC 4.1.1.49). Catalysed by phosphoenolpyruvate carboxykinase (ATP): pckA (MNO13_01495).
- Phosphoenolpyruvate => Pyruvate. Nucleoside triphosphate + Pyruvate <=> NDP + Phosphoenolpyruvate (R02320, EC 2.7.1.40). Catalysed by pyruvate kinase: pyk, pykF.
- Oxaloacetate => Pyruvate. Oxaloacetate + 2 Sodium cation <=> Pyruvate + CO2 + 2 Sodium cation (R12212, EC 7.2.4.2). Catalysed by oxaloacetate decarboxylase (Na+ extruding) subunit alpha: oadA (MNO13_16250); oxaloacetate decarboxylase (Na+ extruding) subunit gamma: MNO13_16245; carboxybiotin decarboxylase: MNO13_16255.
- (S)-Malate <=> Fumarate. (S)-Malate <=> Fumarate + H2O (R01082, EC 4.2.1.2). Catalysed by fumarate hydratase, class I: fumA (MNO13_03850), MNO13_04985, fumA (MNO13_13830); fumarate hydratase, class II: fumC (MNO13_13825); fumarate hydratase E: MNO13_03680.
- Fumarate => Succinate. Quinone + Succinate <=> Hydroquinone + Fumarate (R02164, EC 1.3.5.1). Catalysed by succinate dehydrogenase flavoprotein subunit: frdA (MNO13_22180); succinate dehydrogenase iron-sulfur subunit: MNO13_22185; succinate dehydrogenase subunit C: frdC (MNO13_22190); succinate dehydrogenase subunit D: frdD (MNO13_22195).
- (S)-Lactate => Pyruvate. (S)-Lactate + 2 Ferricytochrome c <=> Pyruvate + 2 Ferrocytochrome c + 2 H+ (R00196, EC 1.1.2.3). Catalysed by L-lactate dehydrogenase (cytochrome): lldD (MNO13_18365).
- Ethanol <=> Acetaldehyde. Ethanol + NADP+ <=> Acetaldehyde + NADPH + H+ (R00746, EC 1.1.1.2). Catalysed by alcohol dehydrogenase (NADP+): MNO13_18340.
- Acetaldehyde <=> Acetyl-CoA. Acetaldehyde + CoA + NAD+ <=> Acetyl-CoA + NADH + H+ (R00228, EC 1.2.1.10). Catalysed by aldehyde dehydrogenase: MNO13_14530; acetaldehyde dehydrogenase / alcohol dehydrogenase: adhE (MNO13_14125).
- Acetaldehyde <=> Acetate. Acetaldehyde + NADP+ + H2O <=> Acetate + NADPH + H+ (R00711, EC 1.2.1.-). Catalysed by aldehyde dehydrogenase: MNO13_01015.
- Ethanol <=> Acetaldehyde. Ethanol + NAD+ <=> Acetaldehyde + NADH + H+ (R00754, EC 1.1.1.1). Catalysed by S-(hydroxymethyl)glutathione dehydrogenase / alcohol dehydrogenase: MNO13_12135; alcohol dehydrogenase: MNO13_14520; acetaldehyde dehydrogenase / alcohol dehydrogenase: adhE; alcohol dehydrogenase, propanol-preferring: adhP (MNO13_04545); alcohol dehydrogenase: fucO (MNO13_01260).
- (R)-S-Lactoylglutathione => (R)-Lactate. (R)-S-Lactoylglutathione + H2O <=> Glutathione + (R)-Lactate (R01736, EC 3.1.2.6). Catalysed by hydroxyacylglutathione hydrolase: MNO13_16600, gloB (MNO13_19565).
- (R)-Lactaldehyde <=> Methylglyoxal. (R)-Lactaldehyde + NAD+ <=> Methylglyoxal + NADH + H+ (R02527, EC 1.1.1.79). Catalysed by glyoxylate/hydroxypyruvate reductase: ghrA (MNO13_16015).
- Methylglyoxal => Pyruvate. Methylglyoxal + NAD+ + H2O <=> Pyruvate + NADH + H+ (R00203, EC 1.2.1.22). Catalysed by lactaldehyde dehydrogenase / glycolaldehyde dehydrogenase: aldA (MNO13_13235).
- (S)-Lactaldehyde => (S)-Lactate. (S)-Lactaldehyde + NAD+ + H2O <=> (S)-Lactate + NADH + H+ (R01446, EC 1.2.1.22). Catalysed by lactaldehyde dehydrogenase / glycolaldehyde dehydrogenase: aldA.
- (R)-S-Lactoylglutathione <=> Methylglyoxal. (R)-S-Lactoylglutathione <=> Glutathione + Methylglyoxal (R02530, EC 4.4.1.5). Catalysed by lactoylglutathione lyase: gloA (MNO13_11450), MNO13_12200.

## Other genes on the map
- ghrB (MNO13_01055): glyoxylate/hydroxypyruvate reductase GhrB [K00090; EC 1.1.1.79, 1.1.1.81, 1.1.1.215]
- MNO13_11090: fumarylacetoacetate hydrolase family protein [K29029; EC 5.3.2.2]

## Modules complete in this genome
- Phosphate acetyltransferase-acetate kinase pathway, acetyl-CoA => acetate (M00579)
- CAM (Crassulacean acid metabolism), dark (M00168)
- Pyruvate oxidation, pyruvate => acetyl-CoA (M00307)
